MapMan bin: Solute transport > primary active transport > V-type ATPase complex > peripheral V1 subcomplex > subunit A
Species: Erigeron canadensis
Database: MapMan bin assignment (PLAZA 5.0)
Identifier: 24.1.1.2.1
Parent bin: Solute transport > primary active transport > V-type ATPase complex > peripheral V1 subcomplex

Genes assigned to this bin (2):
- ECA234G0432
- ECA234G3399
